Pyrimidine biosynthesis in Gemella haemolysans NCTC10459

Genome GCF_900638055.1 (Bacilli); 8 of 10 orthologous groups present.

- PyrB, Asparta (COG0540; Hte carbamoyltransferase, catalytic subunit): EL214_RS02780 (WP_003144695.1, 293 aa)
- AllB, Dihydroorotase (COG0044; EC 3.5.2.3): EL214_RS02785 (WP_004264480.1, 426 aa)
- PyrD, Dihydroorotate dehydrogenase (COG0167; EC 1.3.5.2): EL214_RS02805 (WP_003144655.1, 304 aa), EL214_RS02965 (WP_003144698.1, 310 aa)
- PyrE, Orotate phosphoribosyltransferase (COG0461; EC 2.4.2.10): EL214_RS02815 (WP_004264368.1, 204 aa)
- PyrF, Orotidine-5'-phosphate decarboxylase (COG0284; EC 4.1.1.23): EL214_RS02810 (WP_004264339.1, 232 aa), EL214_RS06725 (WP_003145200.1, 312 aa)
- Adk, Adenylate kinase (COG0563; EC 2.7.4.3): EL214_RS07885 (WP_040464342.1, 217 aa)
- PyrH, Uridylate kinase (COG0528; EC 2.7.4.22): EL214_RS04635 (WP_003145677.1, 237 aa)
- PyrG, CTP synthase (UTP-ammonia lyase) (COG0504; EC 6.3.4.2): EL214_RS02145 (WP_004264069.1, 533 aa)
Not found in this genome: PyrC (COG0418), Ndk (COG0105)
